Organism: Acer truncatum
Source: MapMan bin assignment (PLAZA 5.0)

Subgroup 1 (1):
Atru.chr5.2983

Subgroup 2 (6):
Atru.chr1.1377, Atru.chr11.1548, Atru.chr2.1789, Atru.chr8.615, Atru.chr9.1967, Atru.chr9.607

MapMan bin: Multi-process regulation > phosphatidylinositol and inositol phosphate system > biosynthesis > phosphatidylinositol kinase activities > phosphatidylinositol 4-kinase activities
Identifier: 27.5.1.4.2
Parent bin: Multi-process regulation > phosphatidylinositol and inositol phosphate system > biosynthesis > phosphatidylinositol kinase activities
Child terms with annotated genes: Multi-process regulation > phosphatidylinositol and inositol phosphate system > biosynthesis > phosphatidylinositol kinase activities > phosphatidylinositol 4-kinase activities > phosphatidylinositol 4-kinase (PI4K-alpha) (1); Multi-process regulation > phosphatidylinositol and inositol phosphate system > biosynthesis > phosphatidylinositol kinase activities > phosphatidylinositol 4-kinase activities > phosphatidylinositol 4-kinase (PI4K-gamma) (6)
